Glycosylphosphatidylinositol-anchor biosynthesis in Streptomyces hainanensis

Class: Glycolipid biosynthesis. Proteins placed by automatic annotation (unreviewed entries).

Other members. Genes: E1283_23045 (A0A4R4T4M3), E1283_13115 (A0A4R4TCP6), E1283_17720 (A0A4R4THS3)
